Organism: Bacteroides graminisolvens DSM 19988 = JCM 15093. Proteins placed by automatic annotation (unreviewed entries).

Sub-pathway: L-homocysteine from S-adenosyl-L-homocysteine
Step 1 of 1: adenosylhomocysteinase (EC 3.13.2.1). Genes: ahcY (JCM15093_1186, A0A069D0X1)
  S-adenosyl-L-homocysteine + H2O = L-homocysteine + adenosine [RHEA:21708]

Pathway: L-homocysteine biosynthesis (amino-acid biosynthesis) in Bacteroides graminisolvens DSM 19988 = JCM 15093.
